# Sobic.003G035100 targets

Organism: Sorghum bicolor
Source: PlantRegMap
Method: promoter scan with the factor's binding motif, no further support

Genes with the motif in their promoter (286):
Sobic.001G417900, Sobic.002G118300, Sobic.002G057050, Sobic.004G000601, Sobic.K033000, Sobic.002G080900, Sobic.010G264150, Sobic.001G441900, Sobic.009G133800, Sobic.006G210200, Sobic.004G197300, Sobic.001G181100, Sobic.010G014200, Sobic.002G358900, Sobic.005G185500, Sobic.006G219100, Sobic.010G180600, Sobic.008G035900, Sobic.006G143700, Sobic.002G304100, Sobic.010G017900, Sobic.010G083500, Sobic.001G003000, Sobic.003G378000, Sobic.010G241400,
Sobic.002G057700, Sobic.003G205700, Sobic.005G035900, Sobic.010G227950, Sobic.002G270700, Sobic.007G214900, Sobic.005G208801, Sobic.007G011700, Sobic.003G258200, Sobic.007G214175, Sobic.010G207250, Sobic.009G020900, Sobic.008G025500, Sobic.007G185300, Sobic.002G104050, Sobic.009G157050, Sobic.005G049966, Sobic.008G041500, Sobic.001G025101, Sobic.003G188000, Sobic.002G189000, Sobic.001G338100, Sobic.002G118101, Sobic.010G180550, Sobic.002G056100,
Sobic.003G330900, Sobic.002G354200, Sobic.005G034500, Sobic.008G119250, Sobic.005G221300, Sobic.005G061950, Sobic.006G042200, Sobic.008G185600, Sobic.008G141150, Sobic.008G001700, Sobic.001G208000, Sobic.001G444600, Sobic.006G121700, Sobic.002G400800, Sobic.008G176800, Sobic.006G256801, Sobic.005G139000, Sobic.003G199650, Sobic.001G219600, Sobic.009G034800, Sobic.006G003800, Sobic.004G063200, Sobic.003G276100, Sobic.002G293950, Sobic.009G175600,
Sobic.002G335200, Sobic.010G092500, Sobic.005G094900, Sobic.006G067800, Sobic.009G134300, Sobic.001G307600, Sobic.002G398500, Sobic.002G005300, Sobic.001G020100, Sobic.002G248600, Sobic.004G282100, Sobic.010G048400, Sobic.002G304000, Sobic.003G300500, Sobic.005G129400, Sobic.002G092050, Sobic.001G270700, Sobic.005G091400, Sobic.008G082400, Sobic.004G180900, Sobic.001G419700, Sobic.010G140700, Sobic.001G200900, Sobic.003G068900, Sobic.002G073250,
Sobic.005G112500, Sobic.003G422000, Sobic.003G064000, Sobic.006G124700, Sobic.007G063700, Sobic.002G178800, Sobic.004G068800, Sobic.007G012100, Sobic.002G100700, Sobic.001G284475, Sobic.002G107532, Sobic.006G239400, Sobic.003G251800, Sobic.005G217700, Sobic.004G035100, Sobic.003G242800, Sobic.004G109100, Sobic.007G029500, Sobic.008G018700, Sobic.007G062100, Sobic.004G352500, Sobic.009G187900, Sobic.010G193800, Sobic.008G105000, Sobic.001G171200,
Sobic.007G061500, Sobic.008G135401, Sobic.005G160200, Sobic.001G070500, Sobic.005G042250, Sobic.003G089801, Sobic.001G342700, Sobic.009G245200, Sobic.007G031100, Sobic.009G091850, Sobic.001G505500, Sobic.009G028600, Sobic.008G130300, Sobic.003G007300, Sobic.004G129600, Sobic.005G189100, Sobic.008G147400, Sobic.001G343500, Sobic.008G119000, Sobic.007G148233, Sobic.001G335500, Sobic.003G288200, Sobic.003G217800, Sobic.002G014800, Sobic.003G320400,
Sobic.006G067900, Sobic.001G161900, Sobic.007G042150, Sobic.003G033000, Sobic.005G007101, Sobic.004G051166, Sobic.001G404900, Sobic.002G098850, Sobic.004G167300, Sobic.001G526600, Sobic.003G173200, Sobic.004G169100, Sobic.007G150200, Sobic.002G274200, Sobic.002G277900, Sobic.008G119300, Sobic.003G397100, Sobic.004G179100, Sobic.001G040800, Sobic.007G125000, Sobic.006G024101, Sobic.002G348900, Sobic.003G274700, Sobic.008G094800, Sobic.003G249600,
Sobic.007G031200, Sobic.001G012000, Sobic.001G262800, Sobic.009G245101, Sobic.002G428100, Sobic.003G078600, Sobic.009G197700, Sobic.006G192600, Sobic.004G333150, Sobic.007G080300, Sobic.001G264100, Sobic.004G197900, Sobic.001G061300, Sobic.007G023200, Sobic.002G158800, Sobic.003G355400, Sobic.001G392400, Sobic.003G372750, Sobic.002G194000, Sobic.001G328650, Sobic.007G183200, Sobic.006G127700, Sobic.007G044800, Sobic.002G006700, Sobic.001G207400,
Sobic.002G126800, Sobic.005G113766, Sobic.009G205200, Sobic.005G090300, Sobic.002G179100, Sobic.003G237500, Sobic.007G077600, Sobic.007G070900, Sobic.002G272800, Sobic.010G178300, Sobic.003G230500, Sobic.008G136100, Sobic.002G018133, Sobic.002G217400, Sobic.004G162500, Sobic.010G194801, Sobic.003G355300, Sobic.001G061101, Sobic.006G265100, Sobic.004G303300, Sobic.005G027032, Sobic.009G142700, Sobic.007G053900, Sobic.003G269800, Sobic.007G110366,
Sobic.001G432550, Sobic.001G450800, Sobic.001G008800, Sobic.010G229801, Sobic.002G331500, Sobic.001G061400, Sobic.005G110433, Sobic.001G220132, Sobic.007G005400, Sobic.002G362900, Sobic.001G154450, Sobic.002G018000, Sobic.010G011800, Sobic.004G272900, Sobic.001G423200, Sobic.004G147300, Sobic.004G341900, Sobic.002G030575, Sobic.010G208400, Sobic.K000400, Sobic.005G072800, Sobic.004G248900, Sobic.003G389200, Sobic.002G176900, Sobic.006G183200,
Sobic.005G115600, Sobic.001G083600, Sobic.002G129900, Sobic.001G543600, Sobic.005G056201, Sobic.002G174100, Sobic.010G067100, Sobic.001G275100, Sobic.006G205800, Sobic.001G062400, Sobic.002G040700, Sobic.009G079975, Sobic.001G238400, Sobic.001G099400, Sobic.003G442400, Sobic.002G263100, Sobic.004G206700, Sobic.002G015600, Sobic.002G064500, Sobic.003G400266, Sobic.006G221400, Sobic.010G061600, Sobic.004G332000, Sobic.001G343100, Sobic.002G400700,
Sobic.001G401200, Sobic.002G336800, Sobic.001G020000, Sobic.002G020301, Sobic.009G234200, Sobic.002G178200, Sobic.003G205100, Sobic.008G052000, Sobic.001G343766, Sobic.006G013900, Sobic.003G400200
